Aminoacyl-tRNA biosynthesis in unclassified Christensenellaceae-Catabacteriaceae (metagenomic species pangenome msp_0560)
Subsystem of Gut microbiome atlas model msp_0560, a genome-scale metabolic model of unclassified Christensenellaceae-Catabacteriaceae (metagenomic species pangenome msp_0560). It holds 18 reactions.
The model file names no subsystems; reactions are grouped by the subsystem or pathway that their identifiers have in BiGG, VMH, KEGG or MetaCyc, so a group may be only a fragment of its pathway.

1. L-Tyrosine:tRNA(Tyr) ligase (AMP-forming) (rxn06280), EC 6.1.1.1
   ATP + H+ + L-Tyrosine + tRNA(Tyr) → PPi + AMP + L-Tyrosyl-tRNA(Tyr)  (cytosol)

2. L-Alanine:tRNA(Ala) ligase (AMP-forming) (rxn06300), EC 6.1.1.7
   ATP + L-Alanine + H+ + tRNA(Ala) → PPi + AMP + L-Alanyl-tRNA  (cytosol)

3. L-Arginine:tRNA(Arg) ligase (AMP-forming) (rxn06432), EC 6.1.1.19
   ATP + L-Arginine + H+ + tRNA(Arg) → PPi + AMP + L-Arginyl-tRNA  (cytosol)

4. L-Asparagine:tRNA(Asn) ligase (AMP-forming) (rxn06434), EC 6.1.1.22
   ATP + H+ + L-Asparagine + tRNA(Asn) → PPi + AMP + Asn-tRNA(Asn)  (cytosol)

5. L-Cysteine:tRNA(Cys) ligase (AMP-forming) (rxn06435), EC 6.1.1.16
   ATP + H+ + L-Cysteine + tRNA(Cys) → PPi + AMP + L-Cysteinyl-tRNA(Cys)  (cytosol)

6. L-Glutamine:tRNA(Gln) ligase (AMP-forming) (rxn06437), EC 6.1.1.18
   ATP + L-Glutamine + H+ + tRNA(Gln) → PPi + AMP + Gln-tRNA(Gln)  (cytosol)

7. Glycine:tRNA(Gly) ligase (AMP-forming) (rxn06438), EC 6.1.1.14
   ATP + Glycine + H+ + tRNA(Gly) → PPi + AMP + Glycyl-tRNA(Gly)  (cytosol)

8. L-Histidine:tRNA(His) ligase (AMP-forming) (rxn06439), EC 6.1.1.21
   ATP + H+ + L-Histidine + tRNA(His) → PPi + AMP + L-Histidyl-tRNA(His)  (cytosol)

9. L-Isoleucine:tRNA(Ile) ligase (AMP-forming) (rxn06440), EC 6.1.1.5
   ATP + H+ + L-Isoleucine + tRNA(Ile) → PPi + AMP + L-Isoleucyl-tRNA(Ile)  (cytosol)

10. L-Leucine:tRNA(Leu) ligase (AMP-forming) (rxn06441), EC 6.1.1.4
   ATP + H+ + L-Leucine + tRNA(Leu) → PPi + AMP + L-Leucyl-tRNA  (cytosol)

11. L-Methionine:tRNAMet ligase (AMP-forming) (rxn06443), EC 6.1.1.10
   ATP + L-Methionine + H+ + tRNA(Met) → PPi + AMP + L-Methionyl-tRNA  (cytosol)

12. L-Phenylalanine:tRNA(Ala) ligase (AMP-forming) (rxn06444), EC 6.1.1.20
   ATP + L-Phenylalanine + H+ + tRNA(Phe) → PPi + AMP + L-Phenylalanyl-tRNA(Phe)  (cytosol)

13. L-Proline:tRNA(Pro) ligase (AMP-forming) (rxn06445), EC 6.1.1.15
   ATP + H+ + L-Proline + tRNA(Pro) → PPi + AMP + L-Prolyl-tRNA(Pro)  (cytosol)

14. L-Serine:tRNA(Ser) ligase (AMP-forming) (rxn06446), EC 6.1.1.11
   ATP + L-Serine + tRNA(Ser) → PPi + AMP + L-Seryl-tRNA(Ser)  (cytosol)

15. L-Threonine:tRNA(Thr) ligase (AMP-forming) (rxn06447), EC 6.1.1.3
   ATP + L-Threonine + tRNA(Thr) → PPi + AMP + L-Threonyl-tRNA(Thr)  (cytosol)

16. L-Tryptophan -tRNA(Trp) ligase (AMP-forming) (rxn06448), EC 6.1.1.2
   ATP + L-Tryptophan + H+ + tRNA(Trp) → PPi + AMP + L-Tryptophanyl-tRNA(Trp)  (cytosol)

17. L-Valine:tRNAVal ligase (AMP-forming) (rxn06449), EC 6.1.1.9
   ATP + H+ + L-Valine + tRNA(Val) → PPi + AMP + L-Valyl-tRNA(Val)  (cytosol)

18. L-Aspartate:tRNA(Asp) ligase (AMP-forming) (rxn06936), EC 6.1.1.12, 6.1.1.23
   ATP + L-Aspartate + H+ + tRNA(Asp) → PPi + AMP + L-Aspartyl-tRNA(Asp)  (cytosol)